One subsystem of Path2Models BMID000000141970, a genome-scale metabolic model of Cryptosporidium hominis TU502: 14 reactions and 11 genes.
The model assigns no subsystems; reactions are grouped by the KEGG pathway of their KEGG reaction, so a group may be only a fragment of its pathway. Arrows are two-way because the pipeline did not curate directions.

- D-fructofuranose 1,6-bisphosphate(4-) <-> D-glyceraldehyde 3-phosphate + glycerone phosphate in the intracellular. D-fructose-1,6-bisphosphate D-glyceraldehyde-3-phosphate-lyase (glycerone-phosphate-forming) (EC 4.1.2.13), encoded by Chro.10335 or MetaCyc_CHRO_10335_MONOMER. KEGG R01068, R01070.
- glycerone phosphate <-> D-glyceraldehyde 3-phosphate in the intracellular. D-glyceraldehyde-3-phosphate aldose-ketose-isomerase (EC 5.3.1.1), encoded by Chro.10337 or MetaCyc_CHRO_10337_MONOMER. KEGG R01015.
- D-glyceraldehyde + glycerone phosphate <-> D-fructofuranose 1-phosphate(2-) in the intracellular. D-Fructose 1-phosphate D-glyceraldehyde-3-phosphate-lyase (EC 4.1.2.13), encoded by Chro.10335. KEGG R02568.
- H(+) + D-fructofuranose 1,6-bisphosphate(4-) + ADP <-> ATP + beta-D-fructofuranose 6-phosphate(2-) in the intracellular. ATP:D-fructose-6-phosphate 1-phosphotransferase (EC 2.7.1.11), encoded by Chro.20231 or MetaCyc_CHRO_30172_MONOMER. KEGG R00756, R04779.
- H(+) + ADP + beta-D-fructofuranose 6-phosphate(2-) <-> beta-D-fructofuranose + ATP in the intracellular. ATP:D-fructose 6-phosphotransferase (EC 2.7.1.1, 2.7.1.4), encoded by Chro.60435. KEGG R00760, R00867.
- H2O + D-fructofuranose 1,6-bisphosphate(4-) <-> beta-D-fructofuranose 6-phosphate(2-) + phosphate in the intracellular. D-Fructose-1,6-bisphosphate 1-phosphohydrolase (EC 3.1.3.11), encoded by Chro.20231. KEGG R00762, R04780.
- beta-D-fructofuranose 6-phosphate(2-) <-> D-mannopyranose 6-phosphate(2-) in the intracellular. D-mannose-6-phosphate aldose-ketose-isomerase (EC 5.3.1.8), no gene assigned. KEGG R00772, R01819.
- H(+) + D-mannopyranose 6-phosphate(2-) + ADP <-> D-mannopyranose + ATP in the intracellular. ATP:D-mannose 6-phosphotransferase (EC 2.7.1.1, 2.7.1.7), encoded by Chro.60435. KEGG R01326.
- 2 H(+) + D-mannopyranose 6-phosphate(2-) + Protein histidine <-> D-mannopyranose + Protein N(pi)-phospho-L-histidine in the intracellular. Protein-N(pai)-phosphohistidine:sugar N(pai)-phosphotransferase (EC 2.7.1.69), encoded by Chro.60435. KEGG R02630.
- alpha-D-mannose 1-phosphate(2-) <-> D-mannopyranose 6-phosphate(2-) in the intracellular. D-mannose 6-phosphate 1,6-phosphomutase (EC 5.4.2.8), encoded by Chro.40115. KEGG R01818.
- H(+) + D-fructofuranose 1,6-bisphosphate(4-) + phosphate <-> diphosphate(3-) + beta-D-fructofuranose 6-phosphate(2-) in the intracellular. diphosphate:D-fructose-6-phosphate 1-phosphotransferase (EC 2.7.1.90), encoded by MetaCyc_CHRO_30172_MONOMER. KEGG R00764, R02073.
- H(+) + GTP + alpha-D-mannose 1-phosphate(2-) <-> diphosphate(3-) + GDP-alpha-D-mannose in the intracellular. GTP:alpha-D-mannose-1-phosphate guanylyltransferase (EC 2.7.7.13), encoded by Chro.20192. KEGG R00885.
- H(+) + GDP-alpha-D-mannose + phosphate <-> H(+) + GDP(2-) + alpha-D-mannose 1-phosphate(2-) in the intracellular. GDP:D-mannose-1-phosphate guanylyltransferase (EC 2.7.7.22), encoded by Chro.20192 or MetaCyc_CHRO_20192_MONOMER. KEGG R00883.
- H2O + GDP-4-dehydro-6-deoxy-alpha-D-mannose(2-) <-> GDP-alpha-D-mannose in the intracellular. GDP-mannose 4,6-hydro-lyase (GDP-4-dehydro-6-deoxy-D-mannose-forming) (EC 4.2.1.47), encoded by MetaCyc_CHRO_40292_MONOMER. KEGG R00888.

Subsystem: Fructose and mannose metabolism